Organism: Pan paniscus
Source: Rat Genome Database Pathway Ontology annotations
Evidence codes: ISO sequence orthology

Genes annotated directly: ISO from SMPDB (13):
LIPC GK PLPP1 ALDH3A1 GPAM GLYCTK GPD2 AKR1B1 GPD1 DGKA PLPP2 LPL AGPAT1

Further genes annotated to more specific terms (2):
SREBF1, LEPR

Pathway: glycerolipid metabolic pathway
Those metabolic reactions involved in the synthesis, utilization and/or degradation of glycerolipids, which are composed of mono-, di-, and tri-substituted glycerols. Triacylglycerol, or triglyceride, is the best known example.
Identifier: PW:0001156
Parent terms: is a lipid metabolic pathway
Child terms with annotated genes: triacylglycerol metabolic pathway (2)
